Organism: Marixanthomonas ophiurae. Proteins placed by automatic annotation (unreviewed entries).

Sub-pathway: AMP from ADP
Step 1 of 1: adenylate kinase (EC 2.7.4.3). Genes: adk (DZ858_01030, A0A3E1Q985)
  AMP + ATP = 2 ADP [RHEA:12973]

Sub-pathway: AMP from adenine
Step 1 of 1: adenine phosphoribosyltransferase (EC 2.4.2.7). Genes: apt (DZ858_07865, A0A3E1QCW2)
  AMP + diphosphate = 5-phospho-alpha-D-ribose 1-diphosphate + adenine [RHEA:16609]

Pathway: AMP biosynthesis via salvage pathway (purine metabolism) in Marixanthomonas ophiurae.
